Organism: Methanocaldococcus jannaschii DSM 2661, genome GCF_000091665.1 (Euryarchaeota); 2 of 12 orthologous groups of one pathway present.

- CpaF, Flp/Tad pilus assembly ATPase CpaF/TadA (COG4962): MJ_RS04160 (WP_064496624.1, 699 aa)
- TadB, Flp/Tad pilus assembly platform protein TadB (COG4965): MJ_RS04150 (WP_010870284.1, 299 aa)
Not found in this genome: CpaA (COG4960), CpaB (COG3745), CpaC (COG4964), CpaE (COG4963), Flp (COG3847), RcpB (COG6008), TadC (COG2064), TadD (COG5010), TadE (COG4961), TadF (COG6007)

Pathway or system: Flp/Tad pili.
